Organism: Aerococcus suis. Proteins placed by automatic annotation (unreviewed entries).

Sub-pathway: AMP from ADP
Step 1 of 1: adenylate kinase (EC 2.7.4.3). Genes: adk (SAMN04487984_1077, A0A1W1Z2J8)
  AMP + ATP = 2 ADP [RHEA:12973]

Sub-pathway: AMP from adenine
Step 1 of 1: adenine phosphoribosyltransferase (EC 2.4.2.7). Genes: apt (SAMN04487984_0548, A0A1W1YCR6)
  AMP + diphosphate = 5-phospho-alpha-D-ribose 1-diphosphate + adenine [RHEA:16609]

Pathway: AMP biosynthesis via salvage pathway (purine metabolism) in Aerococcus suis.
